Tetrahydrofolate interconversion in Thermodesulfatator autotrophicus

Class: One-carbon metabolism. Proteins placed by automatic annotation (unreviewed entries).

Member: glycine hydroxymethyltransferase (EC 2.1.2.1). Genes: glyA (TH606_09475, A0A177E5B8)
  (6R)-5,10-methylene-5,6,7,8-tetrahydrofolate + glycine + H2O = (6S)-5,6,7,8-tetrahydrofolate + L-serine [RHEA:15481]
Member: methylenetetrahydrofolate reductase (NADH) (EC 1.5.1.54); methylenetetrahydrofolate reductase [NAD(P)H] (EC 1.5.1.20). Genes: TH606_08840 (A0A177E6L8), TH606_03610 (A0A177E8G5)
  (6S)-5-methyl-5,6,7,8-tetrahydrofolate + NAD(+) = (6R)-5,10-methylene-5,6,7,8-tetrahydrofolate + NADH + H(+) [RHEA:19821]
Member: formate--tetrahydrofolate ligase (EC 6.3.4.3). Genes: fhs (TH606_08795, A0A177E779)
  (6S)-5,6,7,8-tetrahydrofolate + formate + ATP = (6R)-10-formyltetrahydrofolate + ADP + phosphate [RHEA:20221]
Member: methenyltetrahydrofolate cyclohydrolase (EC 3.5.4.9); methylenetetrahydrofolate dehydrogenase (NADP(+)) (EC 1.5.1.5). Genes: folD (TH606_08800, A0A177E535)
  (6R)-5,10-methenyltetrahydrofolate + H2O = (6R)-10-formyltetrahydrofolate + H(+) [RHEA:23700]
  (6R)-5,10-methylene-5,6,7,8-tetrahydrofolate + NADP(+) = (6R)-5,10-methenyltetrahydrofolate + NADPH [RHEA:22812]
